Galactose degradation II

Organism: Eucalyptus grandis
Source: Plant Reactome R-EGR-1119452; GO: beta-D-galactose catabolic process via UDP-galactose, Leloir pathway (GO:0033499)

Inferred computationally, by protein orthology, from the curated rice pathway; names of forms and residue numbers follow that pathway's proteins.

Part of: Carbohydrate metabolism

Steps, following the curated links (steps without a link are placed after those that make their inputs), forming a cycle whose starting point here is arbitrary:

Step 1. UTP--glucose-1-phosphate uridylyltransferase
Inputs: PPi + UDP-Glc
Outputs: G1P + UTP
Takes place in: cytosol
Catalyst: UTP--glucose-1-phosphate uridylyltransferase, UTP:glucose-1-phosphate uridylyltransferase activity (EC 2.7.7.9)
Where:
  UDP-Glc = UDP-alpha-D-glucose(2-)
  G1P = alpha-D-glucose 1-phosphate(2-)
  UTP--glucose-1-phosphate uridylyltransferase = any of UGP, Homologues of UTP--glucose-1-phosphate uridylyltransferase (LOC_OS09G38030.1)
  Homologues of UTP--glucose-1-phosphate uridylyltransferase (LOC_OS09G38030.1) = any of EUGRSUZ_D011172, UGP
Follows, from another pathway: Phosphoglucomutase (in Starch biosynthesis)
Leads to: step 3, step 2
Leads on, in another pathway, to: Phosphoglucomutase (in Starch biosynthesis); Sucrose-phosphate synthase (in Sucrose biosynthesis); Phosphoglucomutase (plastid stroma) (in Starch biosynthesis)

Step 2. UDP-glucose 4-epimerase
Inputs: UDP-Gal
Outputs: UDP-Glc
Takes place in: cytosol
Catalyst: UDP-glucose 4-epimerase, UDP-glucose 4-epimerase activity (EC 5.1.3.2)
Where:
  UDP-Gal = UDP-alpha-D-galactose(2-)
  UDP-glucose 4-epimerase = any of LOC104441788, Homologues of NAD dependent epimerase/dehydratase family protein (LOC_OS09G15420.1)
  Homologues of NAD dependent epimerase/dehydratase family protein (LOC_OS09G15420.1) = any of LOC104441663, LOC104443997
Leads to: step 3, step 1

Step 3. Sucrose synthase
Inputs: Fru + UDP-Glc
Outputs: Suc + UDP
Takes place in: cytosol
Catalyst: sucrose synthase, sucrose synthase activity (EC 2.4.1.13)
Where:
  Fru = D-fructose
  Suc = sucrose
  sucrose synthase = any of Homologues of sucrose synthase (LOC_OS07G42490.1), Homologues of sucrose synthase (LOC_OS03G22120.1)
  Homologues of sucrose synthase (LOC_OS07G42490.1) = any of LOC104437966, SuSy3, EUGRSUZ_H03496, SuSy1, EUGRSUZ_F01010, LOC104440059, LOC104440058, LOC104440060, EUGRSUZ_H03515, EUGRSUZ_K00816
  Homologues of sucrose synthase (LOC_OS03G22120.1) = any of LOC104426782, LOC104456736
Leads to: step 1

Step 4. Galactokinase
Inputs: ATP + Gal
Outputs: Gal1P + ADP
Takes place in: cytosol
Catalyst: LOC104415246, galactokinase activity (EC 2.7.1.6)
Where:
  Gal = aldehydo-D-galactose
  Gal1P = alpha-D-galactose 1-phosphate

Members (18): EUGRSUZ_D011172, EUGRSUZ_F01010, EUGRSUZ_H03496, EUGRSUZ_H03515, EUGRSUZ_K00816, LOC104415246, LOC104426782, LOC104437966, LOC104440058, LOC104440059, LOC104440060, LOC104441663, LOC104441788, LOC104443997, LOC104456736, SuSy1, SuSy3, UGP